Lipid metabolism > fatty acid biosynthesis > fatty acid desaturation > trans-delta-3-hexadecenoic acid phosphatidylglycerol desaturase (FAD4)
Prasinoderma coloniale, MapMan bin assignment (PLAZA 5.0)

Identifier: 5.1.7.4
Parent bin: Lipid metabolism > fatty acid biosynthesis > fatty acid desaturation

Genes assigned to this bin (1):
- PRCOL_00003954
